Organism: Dokdonia sp. MED134
Source: GCF_000152925Cyc (gene list; steps from MetaCyc) (computationally predicted pathway/genome database)

Reactions in order:
1. L-homoserine + acetyl-CoA => O-acetyl-L-homoserine + coenzyme A (EC 2.3.1.31)
2. O-acetyl-L-homoserine + hydrogen sulfide => H+ + L-homocysteine + acetate (EC 2.5.1.49)
3. L-homocysteine + a 5-methyltetrahydrofolate => L-methionine + a tetrahydrofolate (EC 2.1.1.13)
4. 5-methyltetrahydropteroyl tri-L-glutamate + L-homocysteine => tetrahydropteroyl tri-L-glutamate + L-methionine (EC 2.1.1.14)
   follows step 2

Genes (4): MED134_RS07105, MED134_RS07100, MED134_RS07095, MED134_RS07085

The pathway described above is: L-methionine biosynthesis III

Identifier: HSERMETANA-PWY
Synonyms: L-methionine biosynthesis by sulfhydrylation
Pathway class: L-methionine De Novo Biosynthesis
Part of: superpathway of L-methionine biosynthesis (by sulfhydrylation)
Sub-pathways: L-homocysteine biosynthesis
Linked pathways: L-homoserine -> L-homoserine biosynthesis
Expected taxonomic range: Fungi; Bacteria
Key reactions: homoserine O-acetyltransferase; O-acetylhomoserine sulfhydrylase
References: PMID 11832514, 9440513, 11844756, 7096282, 12951250, 12948640, 7275950, 3309561, 9409150, 10482527

Summary (from the reference record of this pathway):
L-methionine (met) is an essential amino acid and is required for a number of important cellular functions, including the initiation of protein synthesis, the methylation of DNA, rRNA and xenobiotics, and the biosynthesis of cysteine, phospholipids and polyamines.

Some bacteria, yeast and fungi can directly assimilate inorganic sulfur for the biosynthesis of sulfur-containing amino acids. Such a direct sulfhydrylation pathway for the biosynthesis of methionine is shown here. L-homoserine is biosynthesized from L-aspartate as shown in homoserine biosynthesis.

L-homoserine is activated through esterification to form the O-acetyl ester. Hydrogen sulfide (H2S), the final product of microbial sulfate reduction (see sulfate reduction I (assimilatory)) reacts with O-acetylated homoserine, with replacement of the acetyl group by sulfide to form L-homocysteine.

L-homocysteine is methylated to L-methionine via either a cobalamin-independent enzyme (EC 2.1.1.13) or a cobalamin-dependent enzyme (EC 2.1.1.14), depending upon the species or growth conditions [PMID 9409150, 12948640].

Another route of microbial methionine biosynthesis involves the use of organic sulfur through transsulfuration of O-acylated homoserine with L-cysteine to form L-cystathionine, which is then cleaved to L-homocysteine, followed by methylation to L-methionine (see MetaCyc pathway methionine biosynthesis I) (reviewed in [PMID 3309561]).

The O-acyl group of homoserine is an acetyl group in fungi, yeast, and most Gram-positive bacteria, and a succinyl group in enteric bacteria and some other Gram-negative bacteria, such as Pseudomonas aeruginosa and Pseudomonas putida ([PMID 10482527, 3309561, 9409150]).

Organisms for which there is evidence for the existence of a direct sulfhydrylation pathway for methionine biosynthesis include Saccharomyces cerevisiae (reviewed in [PMID 9409150]), the spirochete Leptospira myeri [PMID 9440513, 12951250], Bacillus subtilis [PMID 11832514], [Brevibacterium] flavum [PMID 7096282, 7275950], Corynebacterium glutamicum [PMID 11844756], Pseudomonas aeruginosa [PMID 10482527], and Pseudomonas putida [PMID 10482527]. In these organisms, there is also evidence for the transsulfuration pathway, and the use of one pathway may predominate over the other. In Escherichia coli and other enteric bacteria only the transsulfuration pathway is used (Greene, R.C. in [Neidhardt87] pp. 542-560).

The presence of EC 2.5.1.49, O-acetylhomoserine aminocarboxypropyltransferase is considered indicative of the presence of a direct sulfhydrylation pathway.
